# Multi-process regulation > RAM (Regulation of Ace2 and Morphogenesis) signalling > protein kinase component (NDR)

Organism: Cucumis sativus
Source: MapMan bin assignment (MapMan store resource 536)

Genes assigned to this bin (6):
- csav3_1g040670
- csav3_2g012710
- csav3_2g026680
- csav3_4g035850
- csav3_6g052620
- csav3_7g027050

Identifier: 27.12.1
Parent bin: Multi-process regulation > RAM (Regulation of Ace2 and Morphogenesis) signalling
